A KEGG organism pathway
Organism: Proteiniphilum propionicum (Prokaryotes > Bacteria > Bacteroidota > Proteiniphilum)
The steps and any description are KEGG's general ones. This genome's genes are matched to them by orthology.
Only part of this genome's gene assignments is listed here.

[Reaction sequence 1 (genes listed for only part of it)]
(1) D-Glucose 1-phosphate => dTDP-glucose. dTTP + D-Glucose 1-phosphate <=> Diphosphate + dTDP-glucose (R02328, EC 2.7.7.24). Catalysed by glucose-1-phosphate thymidylyltransferase: rfbA (KDN43_00750), rfbA (KDN43_00910).
(2) dTDP-glucose => dTDP-4-oxo-6-deoxy-D-glucose. dTDP-glucose <=> dTDP-4-oxo-6-deoxy-D-glucose + H2O (R06513, EC 4.2.1.46). Catalysed by dTDP-glucose 4,6-dehydratase: rfbB (KDN43_00740), rfbB (KDN43_00900).
(3) dTDP-4-oxo-6-deoxy-D-glucose <=> dTDP-4-dehydro-beta-L-rhamnose (R06514, EC 5.1.3.13). Catalysed by dTDP-4-dehydrorhamnose 3,5-epimerase: rfbC (KDN43_00745), rfbC (KDN43_00905).
(4) dTDP-4-dehydro-beta-L-rhamnose => dTDP-L-rhamnose. Reaction R02777.

[Reaction sequence 2 (genes listed for only part of it)]
(1) D-Ribulose 5-phosphate <=> D-Arabinose 5-phosphate. Reaction R01530.
(2) D-Arabinose 5-phosphate => 3-Deoxy-D-manno-octulosonate 8-phosphate. 3-Deoxy-D-manno-octulosonate 8-phosphate + Orthophosphate <=> Phosphoenolpyruvate + D-Arabinose 5-phosphate + H2O (R03254, EC 2.5.1.55). Catalysed by 2-dehydro-3-deoxyphosphooctonate aldolase (KDO 8-P synthase): kdsA (KDN43_04645).
(3) 3-Deoxy-D-manno-octulosonate 8-phosphate => 3-Deoxy-D-manno-octulosonate. Reaction R03350.
(4) 3-Deoxy-D-manno-octulosonate => CMP-3-deoxy-D-manno-octulosonate. CTP + 3-Deoxy-D-manno-octulosonate <=> Diphosphate + CMP-3-deoxy-D-manno-octulosonate (R03351, EC 2.7.7.38). Catalysed by 3-deoxy-manno-octulosonate cytidylyltransferase (CMP-KDO synthetase): kdsB (KDN43_14120).

[Further reactions]
UDP-2-acetamido-2,6-dideoxy-beta-L-talose <=> UDP-N-acetyl-beta-L-fucosamine (R10676, EC 5.1.3.28). Catalysed by UDP-N-acetyl-L-fucosamine synthase: wecB (KDN43_10850).
GDP-mannose => GDP-4-dehydro-6-deoxy-D-mannose. GDP-mannose <=> GDP-4-dehydro-6-deoxy-D-mannose + H2O (R00888, EC 4.2.1.47). Catalysed by GDPmannose 4,6-dehydratase: gmd (KDN43_10210).
D-Mannose 1-phosphate <=> GDP-mannose. GTP + D-Mannose 1-phosphate <=> Diphosphate + GDP-mannose (R00885, EC 2.7.7.13). Catalysed by mannose-1-phosphate guanylyltransferase: KDN43_01375.
N-Acetylneuraminate => N-Acetyl-D-mannosamine. N-Acetylneuraminate <=> N-Acetyl-D-mannosamine + Pyruvate (R01811, EC 4.1.3.3). Catalysed by N-acetylneuraminate lyase: KDN43_10300, KDN43_16255.

The pathway described above: O-Antigen nucleotide sugar biosynthesis - Proteiniphilum propionicum
KEGG pathway proj00541
Class: Metabolism > Glycan biosynthesis and metabolism

[Modules complete in this genome]
CMP-KDO biosynthesis, ribulose-5P => CMP-KDO (M00063)
dTDP-L-Rha biosynthesis, Glc-1P => dTDP-L-Rha (M00793)
